Organism: Leptospira ognonensis. Proteins placed by automatic annotation (unreviewed entries).

Sub-pathway: dUMP from dCTP (dUTP route)
Step 2 of 2: dUTP diphosphatase (EC 3.6.1.23). Genes: dut (EHQ58_02190, A0A4R9K7X1)
  dUTP + H2O = dUMP + diphosphate + H(+) [RHEA:10248]

Pathway: dUMP biosynthesis (pyrimidine metabolism) in Leptospira ognonensis.
